Plant cellulose biosynthesis in Marchantia polymorpha

Class: Glycan metabolism. Proteins placed by automatic annotation (unreviewed entries).

Member: cellulose synthase (UDP-forming) (EC 2.4.1.12). Genes: MARPO_0076s0014 (A0A2R6WLR0), MARPO_0015s0055 (A0A2R6XGL0)
  [(1->4)-beta-D-glucosyl](n) + UDP-alpha-D-glucose = [(1->4)-beta-D-glucosyl](n+1) + UDP + H(+) [RHEA:19929]
